A KEGG organism pathway
Organism: Aspergillus fischeri (Eukaryotes > Fungi > Ascomycetes > Eurotiomycetes)
Projected from a reference pathway through KEGG orthologs, so not all of it need apply to this organism.

Genes
NFIA_076090: nucleosome remodeling complex ATPase subunit (Snf2h), putative [K11654; EC 5.6.2.-]
NFIA_102900: SNF2 family helicase/ATPase, putative [K11654; EC 5.6.2.-]
NFIA_038980: chromatin assembly factor 1 subunit C, putative [K10752]
NFIA_035740: histone deacetylase RpdA [K06067; EC 3.5.1.98]
NFIA_092140: SWI-SNF complex subunit (Snf5), putative [K11648]
NFIA_026720: RSC complex subunit (RSC8), putative [K11649]
NFIA_018400: SWI-SNF complex subunit (BAF60b), putative [K11650]
NFIA_036870: SNF2 family helicase/ATPase (Ino80), putative [K11665; EC 5.6.2.-]
NFIA_030420: conserved hypothetical protein [K11667]
NFIA_009400: 26S proteasome-associated ubiquitin C-terminal hydrolase, putative [K05610; EC 3.4.19.12]
NFIA_071680: ubiquitin carboxyl-terminal hydrolase, family 1 protein [K05610; EC 3.4.19.12]
NFIA_105360: AAA family ATPase Pontin, putative [K04499; EC 5.6.2.4]
NFIA_022190: AAA family ATPase Rvb2/Reptin, putative [K11338; EC 5.6.2.3]
NFIA_030440: chromatin remodeling complex subunit (Arp5), putative [K11672]
NFIA_086290: chromatin remodeling complex subunit (Arp8), putative [K11673]
NFIA_108520: uncharacterized protein [K11675]
NFIA_088130: conserved hypothetical protein [K11676]
NFIA_075100: transcription initiation factor subunit (TAF30), putative [K03140]
NFIA_082900: chromatin remodeling and histone acetyltransferase complexes subunit (Arp4) putative [K11400]
NFIA_115120: SNF2 family helicase/ATPase (Swr1), putative [K11661; EC 5.6.2.-]
NFIA_108840: DNA methyltransferase 1-associated protein DMAP1 [K11324]
NFIA_106230: histone acetyltransferase subunit (Yaf9), putative [K11341]
NFIA_082340: signal transducer, putative [K11664]
NFIA_040170: histone H2A [K11251]
NFIA_071830: histone h2a [K11251]
NFIA_028940: actin family protein [K11662]
NFIA_081750: HIT finger domain protein, putative [K11663]
NFIA_039510: histone acetylase complex subunit Paf400, putative [K08874]
NFIA_105420: histone acetylase complex subunit MRG15-2 [K11339]
NFIA_012750: CT20 family protein [K11343]
NFIA_051060: histone acetyltransferase complex component Epl1, putative [K11322]
NFIA_068950: conserved hypothetical protein [K11344]
NFIA_082250: histone acetyltransferase (Esa1), putative [K11304; EC 2.3.1.48]

Name of this pathway: ATP-dependent chromatin remodeling - Aspergillus fischeri
KEGG pathway nfi03082
Class: Genetic Information Processing > Chromosome
